MapMan bin: Photosynthesis > photophosphorylation > photosystem II > assembly > HCF244-OHP assembly factor complex > component OHP1
Species: Glycine max
Database: MapMan bin assignment (MapMan store resource 533)
Identifier: 1.1.1.3.7.2
Parent bin: Photosynthesis > photophosphorylation > photosystem II > assembly > HCF244-OHP assembly factor complex

Genes assigned to this bin (2):
- glyma.18g185300
- LOC100306434 (uncharacterized LOC100306434)
